A KEGG organism pathway
Organism: Streptomyces pratensis (Prokaryotes > Bacteria > Actinomycetota > Streptomyces)
Derived from the reference map by orthology, which does not show that the pathway is active here.

[Reactions]
Chorismate => 2-Amino-2-deoxyisochorismate. 2-Amino-2-deoxyisochorismate + L-Glutamate <=> Chorismate + L-Glutamine (R08956, EC 2.6.1.86). Catalysed by 2-amino-4-deoxychorismate synthase: Sfla_4700.
Chorismate => Anthranilate. Chorismate + L-Glutamine <=> Anthranilate + Pyruvate + L-Glutamate (R00986, EC 4.1.3.27). Catalysed by anthranilate synthase component I: Sfla_4785.

Name of this pathway: Phenazine biosynthesis - Streptomyces pratensis
KEGG pathway sfa00405
Class: Metabolism > Biosynthesis of other secondary metabolites
